Organism: Aethionema arabicum
Source: PlantRegMap
Method: promoter motif matches that lie in conserved elements or pass the FunTFBS conservation filter

Targets with a functional binding site (FunTFBS) (59):
AA102G00098, AA10G00247, AA1172G00001, AA11G00003, AA121G00014, AA15G00277, AA18G00237, AA19G00107, AA19G00228, AA1G00170, AA21G00276, AA21G00531, AA26G00389, AA26G00390, AA26G00807, AA29G00173, AA2G00166, AA2G00233, AA30G00298, AA31G00236, AA31G00320, AA31G00656, AA32G00432, AA32G01074, AA32G01185,
AA32G01186, AA37G00178, AA39G00694, AA39G00781, AA3G00283, AA40G00487, AA40G00525, AA44G00528, AA4G00334, AA53G00211, AA53G00425, AA53G00768, AA53G01372, AA54G00119, AA57G00060, AA57G00327, AA5G00179, AA60G00013, AA61G00061, AA61G00281, AA61G00515, AA61G00565, AA63G00053, AA63G00056, AA65G00219,
AA65G00329, AA6G00173, AA894G00001, AA89G00012, AA89G00013, AA90G00023, AA93G00014, AA96G00118, AA9G00055

Targets with a motif in a conserved element (175):
AA35G00008 AA16G00028 AA27G00101 AA18G00095 AA41G00010 AA40G00629 AA57G00495 AA31G00789 AA57G00241 AA60G00234 AA44G00449 AA61G00067 AA57G00252 AA39G00175 AA53G01058 AA102G00207 AA26G00345 AA40G00648 AA13G00063 AA27G00100 AA27G00102 AA62G00043 AA5G00224 AA1G00009 AA53G01057
AA102G00073 AA29G00084 AA17G00117 AA60G00240 AA8G00198 AA65G00241 AA8G00199 AA12G00203 AA144G00006 AA32G00653 AA39G00220 AA53G01093 AA102G00214 AA4G00144 AA10G00064 AA93G00105 AA61G00474 AA29G00282 AA33G00079 AA32G00211 AA32G00082 AA96G00030 AA5G00073 AA60G00232 AA13G00065
AA33G00338 AA31G00243 AA53G00316 AA231G00008 AA10G00206 AA31G00355 AA38G00073 AA32G00717 AA40G00628 AA44G00239 AA748G00001 AA44G00726 AA90G00080 AA62G00047 AA6G00271 AA61G00279 AA15G00062 AA53G01094 AA53G01295 AA65G00363 AA1178G00001 AA5G00185 AA39G00053 AA4G00026 AA61G00587
AA2G00016 AA1G00103 AA7G00049 AA12G00062 AA16G00004 AA96G00015 AA32G01200 AA39G00605 AA26G00602 AA740G00001 AA19G00408 AA303G00005 AA20G00018 AA57G00362 AA26G00104 AA10G00256 AA5G00286 AA54G00265 AA57G00028 AA3G00042 AA65G00079 AA31G00472 AA96G00035 AA31G00884 AA57G00254
AA32G00989 AA62G00042 AA48G00012 AA61G00066 AA65G00252 AA57G00315 AA60G00231 AA77G00014 AA31G00567 AA10G00282 AA31G00469 AA105G00020 AA87G00219 AA31G00673 AA8G00256 AA30G00267 AA9G00061 AA75G00024 AA38G00024 AA17G00100 AA32G00223 AA53G00448 AA19G00304 AA2G00155 AA61G00113
AA1075G00001 AA62G00041 AA26G00689 AA37G00118 AA39G00581 AA32G01033 AA61G00331 AA26G00263 AA3G00285 AA53G00543 AA60G00202 AA30G00060 AA26G00401 AA8G00361 AA179G00005 AA10G00313 AA61G00280 AA87G00127 AA39G00308 AA3G00005 AA53G00315 AA3G00001 AA27G00103 AA303G00004 AA53G00444
AA60G00233 AA16G00095 AA20G00017 AA21G00356 AA53G00232 AA52G00058 AA53G00233 AA15G00069 AA91G00003 AA78G00042 AA62G00046 AA62G00014 AA5G00188 AA62G00045 AA10G00388 AA35G00037 AA62G00044 AA46G00158 AA4G00327 AA26G00474 AA31G00879 AA57G00027 AA32G01206 AA60G00241 AA61G00647

Regulon: AA54G00347 targets
